Pyrimidine biosynthesis in Hyphomonas neptunium ATCC 15444

Genome GCF_000013025.1 (Alphaproteobacteria); 9 of 10 orthologous groups present.

- PyrB, Asparta (COG0540; Hte carbamoyltransferase, catalytic subunit): HNE_RS11375 (WP_011647295.1, 315 aa)
- AllB, Dihydroorotase (COG0044; EC 3.5.2.3): HNE_RS04290 (WP_011645889.1, 446 aa), HNE_RS11380 (WP_011647296.1, 426 aa)
- PyrD, Dihydroorotate dehydrogenase (COG0167; EC 1.3.5.2): HNE_RS17250 (WP_011648453.1, 349 aa)
- PyrE, Orotate phosphoribosyltransferase (COG0461; EC 2.4.2.10): HNE_RS04350 (WP_011645901.1, 193 aa)
- PyrF, Orotidine-5'-phosphate decarboxylase (COG0284; EC 4.1.1.23): HNE_RS00635 (WP_011645162.1, 289 aa)
- Adk, Adenylate kinase (COG0563; EC 2.7.4.3): HNE_RS14005 (WP_011647805.1, 189 aa)
- PyrH, Uridylate kinase (COG0528; EC 2.7.4.22): HNE_RS08740 (WP_011646774.1, 251 aa)
- Ndk, Nucleoside diphosphate kinase (COG0105; EC 2.7.4.6): HNE_RS11225 (WP_011647262.1, 140 aa)
- PyrG, CTP synthase (UTP-ammonia lyase) (COG0504; EC 6.3.4.2): HNE_RS08860 (WP_011646798.1, 544 aa)
Not found in this genome: PyrC (COG0418)
